L-arginine biosynthesis in Charadrius vociferus

Class: Amino-acid biosynthesis. Proteins placed by automatic annotation (unreviewed entries).

Sub-pathway: L-arginine from L-ornithine and carbamoyl phosphate
Step 2 of 3: argininosuccinate synthase (EC 6.3.4.5). Genes: N301_12705 (A0A0A0AQ86)
  L-citrulline + L-aspartate + ATP = 2-(N(omega)-L-arginino)succinate + AMP + diphosphate + H(+) [RHEA:10932]
